Organism: Arachis duranensis
Source: PlantRegMap
Method: promoter scan with the factor's binding motif, no further support

Genes with the motif in their promoter (332):
Aradu.002J3, Aradu.00WD1, Aradu.02KT6, Aradu.03WRD, Aradu.04AVY, Aradu.04DG8, Aradu.04EM8, Aradu.08CRI, Aradu.08NH3, Aradu.0G8DQ, Aradu.0GA9Z, Aradu.0M36Q, Aradu.0QH33, Aradu.125SY, Aradu.14NX3, Aradu.1AY41, Aradu.1E8XD, Aradu.1M5J0, Aradu.1M9GK, Aradu.1Y6VN, Aradu.20LNC, Aradu.22UP8, Aradu.2I595, Aradu.2R8Z4, Aradu.2SD9I,
Aradu.2T9CD, Aradu.2V34U, Aradu.2Y43U, Aradu.2ZK8F, Aradu.33SI8, Aradu.368CM, Aradu.37VA0, Aradu.3A2RD, Aradu.3HF0R, Aradu.3I2QZ, Aradu.3IM1W, Aradu.3J46P, Aradu.3NM6G, Aradu.3TT1Y, Aradu.3XX5T, Aradu.43TNC, Aradu.446JA, Aradu.44K8V, Aradu.47T2G, Aradu.47T7Y, Aradu.4AV08, Aradu.4KT3S, Aradu.4N3CI, Aradu.4SZ8U, Aradu.4W33C,
Aradu.51M59, Aradu.54TTJ, Aradu.57ELZ, Aradu.58DAR, Aradu.5N5UI, Aradu.5NX6V, Aradu.5R9X5, Aradu.5TF78, Aradu.5U18Y, Aradu.62JD9, Aradu.65S04, Aradu.66MDA, Aradu.6L63R, Aradu.6NU8A, Aradu.6W73M, Aradu.70C45, Aradu.71U5F, Aradu.71YTP, Aradu.73KGG, Aradu.7A2KY, Aradu.7J1PD, Aradu.7K7AA, Aradu.7R0PK, Aradu.7Z7V5, Aradu.80EGT,
Aradu.81RLF, Aradu.87YLX, Aradu.88GDF, Aradu.8G40J, Aradu.8LR0G, Aradu.8R77K, Aradu.8RD4L, Aradu.8T7YV, Aradu.92GTL, Aradu.95DDC, Aradu.98LW2, Aradu.98ZQR, Aradu.9B8CC, Aradu.9BQ6M, Aradu.9NU69, Aradu.9Q07D, Aradu.9SR9S, Aradu.9T6Y6, Aradu.A0CL7, Aradu.A58GQ, Aradu.AK8HB, Aradu.AN2GI, Aradu.AQT4I, Aradu.AR7XM, Aradu.AW4FX,
Aradu.AXP1M, Aradu.AZ3NN, Aradu.B27Q1, Aradu.B3L18, Aradu.B3YY0, Aradu.B3ZVS, Aradu.B45Z7, Aradu.B4AI9, Aradu.B62PP, Aradu.B73B3, Aradu.B8JPS, Aradu.BI3D1, Aradu.BJH2V, Aradu.C12TX, Aradu.C6GSG, Aradu.C7QG4, Aradu.CAE71, Aradu.CE9XE, Aradu.CKF33, Aradu.CRD9E, Aradu.CT2LH, Aradu.CW450, Aradu.CXW2P, Aradu.CZ163, Aradu.D0SQ3,
Aradu.D1DYZ, Aradu.D44N9, Aradu.D7XHL, Aradu.D9UCD, Aradu.DBH0W, Aradu.DC71T, Aradu.DQQ9H, Aradu.DRU3R, Aradu.DV6LU, Aradu.DXP84, Aradu.E2BY6, Aradu.E2I0D, Aradu.E3BRV, Aradu.E74TS, Aradu.E79U3, Aradu.EKR9B, Aradu.EKX5U, Aradu.EKY2M, Aradu.FS0Q5, Aradu.FS5DM, Aradu.FW60Z, Aradu.FXJ3N, Aradu.FZ08M, Aradu.G03VX, Aradu.G0YKY,
Aradu.G3AR6, Aradu.G5FZV, Aradu.GA7JT, Aradu.GBC5N, Aradu.H3AQQ, Aradu.H3LPD, Aradu.H4EF2, Aradu.H5ZX3, Aradu.H6JXR, Aradu.H6U2A, Aradu.HAI9X, Aradu.HB73U, Aradu.HBF0D, Aradu.HDV9Z, Aradu.HGT1N, Aradu.HVM1U, Aradu.I0LXU, Aradu.I0Y06, Aradu.I1533, Aradu.I2HPY, Aradu.I3HNH, Aradu.I6I4A, Aradu.ILQ1D, Aradu.IME4T, Aradu.IN0GS,
Aradu.IPE1U, Aradu.IQ81A, Aradu.IQS3D, Aradu.ITY15, Aradu.IV3UN, Aradu.IYG99, Aradu.J0TIR, Aradu.J19N0, Aradu.J5980, Aradu.J6QCN, Aradu.J7I5H, Aradu.J7WFZ, Aradu.J8U59, Aradu.J8WGT, Aradu.JA0HW, Aradu.JS2XW, Aradu.JT2U1, Aradu.JUP9Y, Aradu.K0KTY, Aradu.K1R5H, Aradu.K4M96, Aradu.K6PB3, Aradu.K89IC, Aradu.KT9V5, Aradu.L1U18,
Aradu.L4YA3, Aradu.L6ADG, Aradu.LJ9SA, Aradu.LK1UG, Aradu.LK8XC, Aradu.LSD4Q, Aradu.LYT7G, Aradu.M34MD, Aradu.M3LPX, Aradu.M740Z, Aradu.M7J07, Aradu.MAC23, Aradu.MD14G, Aradu.MF0NZ, Aradu.MP9DI, Aradu.MZ5K7, Aradu.N19AE, Aradu.N30QW, Aradu.N5TIL, Aradu.N63P2, Aradu.N9EQ3, Aradu.NKY3S, Aradu.NRG58, Aradu.NVQ3Q, Aradu.P0E5I,
Aradu.P11AK, Aradu.P38DA, Aradu.P51HL, Aradu.P58HN, Aradu.P6GLL, Aradu.P9IZV, Aradu.PD4CT, Aradu.PHM8Q, Aradu.PHP4N, Aradu.PX793, Aradu.PXT5K, Aradu.Q98P4, Aradu.QI7LX, Aradu.QU8L1, Aradu.QWT2E, Aradu.QX6TK, Aradu.R5HFH, Aradu.R5JJ9, Aradu.R6FI2, Aradu.R77ZC, Aradu.R8WW5, Aradu.RAU0W, Aradu.RCA9S, Aradu.RG31X, Aradu.RV5FT,
Aradu.RY508, Aradu.S6KBW, Aradu.S9LIL, Aradu.S9P8W, Aradu.SD1FP, Aradu.SL7YW, Aradu.T15GZ, Aradu.T1JCL, Aradu.T32FK, Aradu.T6HPR, Aradu.T7P0Z, Aradu.T8NVI, Aradu.TAF27, Aradu.TAW1W, Aradu.TLD4K, Aradu.TNP6E, Aradu.TT8IZ, Aradu.U028U, Aradu.U4ABC, Aradu.U51AH, Aradu.U5IC9, Aradu.U6AJ8, Aradu.U6RXK, Aradu.U7IGL, Aradu.U7S1F,
Aradu.U9IPR, Aradu.UBN0Y, Aradu.UGS4N, Aradu.UH6CK, Aradu.ULV47, Aradu.UX4KT, Aradu.V3I9N, Aradu.V5ZS1, Aradu.V6A3M, Aradu.VA1B1, Aradu.VBY1Y, Aradu.VF5H1, Aradu.VG8PL, Aradu.VHK8W, Aradu.VNI34, Aradu.VVM35, Aradu.VW1UV, Aradu.VY2QG, Aradu.W0B0I, Aradu.W0IFK, Aradu.W1WN9, Aradu.W1X0B, Aradu.W59W1, Aradu.W7HIQ, Aradu.W8NJN,
Aradu.W9ELR, Aradu.WB9GS, Aradu.WD6T5, Aradu.WG1S6, Aradu.WP6WR, Aradu.WS82F, Aradu.WSM08, Aradu.WW54U, Aradu.WY2NX, Aradu.WYP7Q, Aradu.X0EDB, Aradu.X0GGZ, Aradu.X690T, Aradu.X98SB, Aradu.XF1HF, Aradu.XN8ZT, Aradu.XQF49, Aradu.XRA1G, Aradu.Y19LW, Aradu.Y7GZP, Aradu.YK9C7, Aradu.YP2A1, Aradu.YVF29, Aradu.YX5KQ, Aradu.YZ2KU,
Aradu.Z0IH7, Aradu.Z1EUS, Aradu.Z5PZW, Aradu.ZGU3V, Aradu.ZHA2L, Aradu.ZJH4R, Aradu.ZJU0I

Regulon: Aradu.DF8UA targets
